Pathway: Vitamin B6 metabolism - Candidatus Sumerlaea chitinivorans
KEGG pathway schv00750
Organism: Candidatus Sumerlaea chitinivorans (Prokaryotes > Bacteria > Bacteria incertae sedis > Sumerlaea)
Projected from a reference pathway through KEGG orthologs, so not all of it need apply to this organism.
Class: Metabolism > Metabolism of cofactors and vitamins

Reactions:
* 3-Amino-2-oxopropyl phosphate => Pyridoxine phosphate. 3-Amino-2-oxopropyl phosphate + 1-Deoxy-D-xylulose 5-phosphate <=> Pyridoxine phosphate + Orthophosphate + 2 H2O (R05838, EC 2.6.99.2). Catalysed by pyridoxine 5-phosphate synthase: BRCON_2008.
* Pyridoxine phosphate => Pyridoxal phosphate. Pyridoxine phosphate + Oxygen <=> Hydrogen peroxide + Pyridoxal phosphate (R00278, EC 1.4.3.5). Catalysed by pyridoxamine 5'-phosphate oxidase: BRCON_0295.
* O-Phospho-4-hydroxy-L-threonine => 4-Hydroxy-L-threonine. O-Phospho-4-hydroxy-L-threonine + H2O <=> 4-Hydroxy-L-threonine + Orthophosphate (R05086, EC 4.2.3.1). Catalysed by threonine synthase: BRCON_0646, BRCON_1195, BRCON_1689, BRCON_2195.
* Pyridoxine <=> Pyridoxal. Pyridoxine + Oxygen <=> Pyridoxal + Hydrogen peroxide (R01711, EC 1.4.3.5). Catalysed by pyridoxamine 5'-phosphate oxidase: BRCON_0295.
* Pyridoxamine phosphate => Pyridoxal phosphate. Pyridoxamine phosphate + H2O + Oxygen <=> Pyridoxal phosphate + Ammonia + Hydrogen peroxide (R00277, EC 1.4.3.5). Catalysed by pyridoxamine 5'-phosphate oxidase: BRCON_0295.
* Pyridoxamine <=> Pyridoxal. Pyridoxamine + H2O + Oxygen <=> Pyridoxal + Ammonia + Hydrogen peroxide (R01710, EC 1.4.3.5). Catalysed by pyridoxamine 5'-phosphate oxidase: BRCON_0295.
